# Coenzyme metabolism > prenylquinone biosynthesis > plastoquinone biosynthesis > MSBQ-methyltransferase (APG1)

Organism: Brassica napus
Source: MapMan bin assignment (PLAZA 5.0)

Genes assigned to this bin (2):
- A07p26250
- C06p28630

Identifier: 7.8.4.2
Parent bin: Coenzyme metabolism > prenylquinone biosynthesis > plastoquinone biosynthesis
